Fatty acid beta-oxidation in Rhizobium terricola

Class: Lipid metabolism. Proteins placed by automatic annotation (unreviewed entries).

Member: 3-hydroxyacyl-CoA dehydrogenase (EC 1.1.1.35). Genes: HHL25_20755 (A0A7Y0AZY4), HHL25_12530 (A0A7Y0FVZ8), HHL25_11700 (A0A7Y0FWD9)
  a (3S)-3-hydroxyacyl-CoA + NAD(+) = a 3-oxoacyl-CoA + NADH + H(+) [RHEA:22432]
